D-gluconate degradation in Labrus bergylta

Class: Carbohydrate acid metabolism. Proteins placed by automatic annotation (unreviewed entries).

Member: gluconokinase (EC 2.7.1.12). Genes: ENSLBEG00000006316.1 (A0A3Q3ELL2)
  D-gluconate + ATP = 6-phospho-D-gluconate + ADP + H(+) [RHEA:19433]
